# Biosynthesis of siderophore group nonribosomal peptides - Paracoccus aerodenitrificans
KEGG pathway paez01053
Organism: Paracoccus aerodenitrificans (Prokaryotes > Bacteria > Alphaproteobacteria > Paracoccus)
Genes are placed on KEGG's reference pathway by orthology. The organism may not use every step.
Class: Metabolism > Metabolism of terpenoids and polyketides

Reactions:
- 2,3-Dihydroxybenzoate => Enterochelin. 6 ATP + 3 2,3-Dihydroxybenzoate + 3 L-Serine <=> Enterochelin + 6 AMP + 6 Diphosphate (R07644, EC 6.3.2.14). Catalysed by 2,3-dihydroxybenzoate---[aryl-carrier protein] ligase: PAE61_10870; L-serine---[L-seryl-carrier protein] ligase: PAE61_10860.
- Isochorismate => Salicylate. Isochorismate <=> Salicylate + Pyruvate (R06602, EC 4.2.99.21). Catalysed by isochorismate pyruvate lyase: PAE61_17445.
